# Protein modification > cysteine disulfide formation > chloroplast > protein disulfide isomerase (SCO2/CYO1)

Organism: Solanum lycopersicum
Source: MapMan bin assignment (MapMan store resource 539)

Genes assigned to this bin (1):
- LOC101260586 (protein disulfide-isomerase SCO2)

Identifier: 18.12.2.3
Parent bin: Protein modification > cysteine disulfide formation > chloroplast
